Pathway: Purine metabolism - Rickettsia africae
KEGG pathway raf00230
Organism: Rickettsia africae (Prokaryotes > Bacteria > Alphaproteobacteria > Rickettsia)
Projected from a reference pathway through KEGG orthologs, so not all of it need apply to this organism.
Class: Metabolism > Nucleotide metabolism

[Deoxyribonucleotide biosynthesis, ADP/GDP/CDP/UDP => dATP/dGTP/dCTP/dUTP (module M00053, complete in this genome)]
1. ADP => dADP. dADP + Thioredoxin disulfide + H2O <=> Thioredoxin + ADP (R02017, EC 1.17.4.1). Catalysed by ribonucleoside-diphosphate reductase alpha chain: nrdA (RAF_ORF0596); ribonucleoside-diphosphate reductase beta chain: nrdB (RAF_ORF0598).
2. dADP <=> dATP. ATP + dADP <=> ADP + dATP (R01137, EC 2.7.4.6). Catalysed by nucleoside-diphosphate kinase: ndk (RAF_ORF0078).
3. New starting compound: GDP => dGDP. dGDP + Thioredoxin disulfide + H2O <=> GDP + Thioredoxin (R02019, EC 1.17.4.1). Catalysed by ribonucleoside-diphosphate reductase alpha chain: nrdA; ribonucleoside-diphosphate reductase beta chain: nrdB.
4. dGDP <=> dGTP. ATP + dGDP <=> ADP + dGTP (R01857, EC 2.7.4.6). Catalysed by nucleoside-diphosphate kinase: ndk.
5. New starting compound: CDP => dCDP. dCDP + Thioredoxin disulfide + H2O <=> Thioredoxin + CDP (R02024, EC 1.17.4.1). Catalysed by ribonucleoside-diphosphate reductase alpha chain: nrdA; ribonucleoside-diphosphate reductase beta chain: nrdB.
6. dCDP => dCTP. ATP + dCDP <=> ADP + dCTP (R02326, EC 2.7.4.6). Catalysed by nucleoside-diphosphate kinase: ndk.
7. New starting compound: UDP => dUDP. dUDP + Thioredoxin disulfide + H2O <=> Thioredoxin + UDP (R02018, EC 1.17.4.1). Catalysed by ribonucleoside-diphosphate reductase alpha chain: nrdA; ribonucleoside-diphosphate reductase beta chain: nrdB.
8. dUDP => dUTP. ATP + dUDP <=> ADP + dUTP (R02331, EC 2.7.4.6). Catalysed by nucleoside-diphosphate kinase: ndk.

[Adenine ribonucleotide biosynthesis, IMP => ADP,ATP (module M00049, partly present)]
1. IMP => N6-(1,2-Dicarboxyethyl)-AMP. Reaction R01135. No gene is listed for this step.
2. N6-(1,2-Dicarboxyethyl)-AMP => AMP. Reaction R01083. No gene is listed for this step.
3. AMP <=> ADP. ATP + AMP <=> 2 ADP (R00127, EC 2.7.4.3). Catalysed by adenylate kinase: adk (RAF_ORF0891).
4. ADP <=> ATP. ATP + NDP <=> ADP + Nucleoside triphosphate (R00331, EC 2.7.4.6). Catalysed by nucleoside-diphosphate kinase: ndk.

[Guanine ribonucleotide biosynthesis, IMP => GDP,GTP (module M00050, partly present)]
1. IMP => Xanthosine 5'-phosphate. Reaction R01130. No gene is listed for this step.
2. Xanthosine 5'-phosphate => GMP. Reaction R01230 or R01231. No gene is listed for this step.
3. GMP <=> GDP. ATP + GMP <=> ADP + GDP (R00332, EC 2.7.4.8). Catalysed by guanylate kinase: gmk (RAF_ORF1086).
4. GDP <=> GTP. ATP + GDP <=> ADP + GTP (R00330, EC 2.7.4.6). Catalysed by nucleoside-diphosphate kinase: ndk.

[Further reactions]
1-(5-Phospho-D-ribosyl)-5-amino-4-imidazolecarboxylate <=> 1-(5'-Phosphoribosyl)-5-amino-4-(N-succinocarboxamide)-imidazole. ATP + 1-(5-Phospho-D-ribosyl)-5-amino-4-imidazolecarboxylate + L-Aspartate <=> ADP + Orthophosphate + 1-(5'-Phosphoribosyl)-5-amino-4-(N-succinocarboxamide)-imidazole (R04591, EC 6.3.2.6). Catalysed by phosphoribosylaminoimidazole-succinocarboxamide synthase: purC (RAF_ORF0274).
Adenosine => Inosine. Adenosine + H2O <=> Inosine + Ammonia (R01560, EC 3.5.4.4). Catalysed by purine-nucleoside/S-methyl-5'-thioadenosine phosphorylase / adenosine deaminase: RAF_ORF0616.
Inosine <=> Hypoxanthine. Inosine + Orthophosphate <=> Hypoxanthine + alpha-D-Ribose 1-phosphate (R01863, EC 2.4.2.1). Catalysed by purine-nucleoside/S-methyl-5'-thioadenosine phosphorylase / adenosine deaminase: RAF_ORF0616.
Guanosine <=> Guanine. Guanosine + Orthophosphate <=> Guanine + alpha-D-Ribose 1-phosphate (R02147, EC 2.4.2.1). Catalysed by purine-nucleoside/S-methyl-5'-thioadenosine phosphorylase / adenosine deaminase: RAF_ORF0616.
dAMP <=> dADP. ATP + dAMP <=> ADP + dADP (R01547, EC 2.7.4.3). Catalysed by adenylate kinase: adk.
Adenosine <=> Adenine. Adenosine + Orthophosphate <=> Adenine + alpha-D-Ribose 1-phosphate (R01561, EC 2.4.2.1). Catalysed by purine-nucleoside/S-methyl-5'-thioadenosine phosphorylase / adenosine deaminase: RAF_ORF0616.
dGMP <=> dGDP. ATP + dGMP <=> ADP + dGDP (R02090, EC 2.7.4.8). Catalysed by guanylate kinase: gmk.
dZMP => dZDP. dZMP + ATP <=> dZDP + ADP (R12852, EC 2.7.4.8). Catalysed by guanylate kinase: gmk.
dZDP => dZTP. dZDP + ATP <=> dZTP + ADP (R12853, EC 2.7.4.6). Catalysed by nucleoside-diphosphate kinase: ndk.
dGTP => Deoxyguanosine. dGTP + H2O <=> Deoxyguanosine + Triphosphate (R01856, EC 3.1.5.1). Catalysed by dGTPase: dgt (RAF_ORF0088).
Guanosine 3'-diphosphate 5'-triphosphate <=> Guanosine 3',5'-bis(diphosphate). Guanosine 3'-diphosphate 5'-triphosphate + H2O <=> Guanosine 3',5'-bis(diphosphate) + Orthophosphate (R03409, EC 3.6.1.11, 3.6.1.40). Catalysed by exopolyphosphatase / guanosine-5'-triphosphate,3'-diphosphate pyrophosphatase: gppA (RAF_ORF0366).
Guanosine 3',5'-bis(diphosphate) <=> GDP. Guanosine 3',5'-bis(diphosphate) + H2O <=> GDP + Diphosphate (R00336, EC 3.1.7.2). Catalysed by guanosine-3',5'-bis(diphosphate) 3'-pyrophosphohydrolase: spoT15 (RAF_ORF0652), spoT1 (RAF_ORF0349).
IDP <=> ITP. ATP + IDP <=> ADP + ITP (R00722, EC 2.7.4.6). Catalysed by nucleoside-diphosphate kinase: ndk.
dIDP <=> dITP. ATP + dIDP <=> ADP + dITP (R03530, EC 2.7.4.6). Catalysed by nucleoside-diphosphate kinase: ndk.

[Modules complete in this genome]
Deoxyribonucleotide biosynthesis, ADP/GDP/CDP/UDP => dATP/dGTP/dCTP/dUTP (M00053)
